One subsystem of EMBL GEMs Halobacillus halophilus DSM 2266 type strain DSM 2266, a genome-scale metabolic model of Halobacillus halophilus DSM 2266 type strain DSM 2266: 7 reactions and 11 genes.
The model file names no subsystems; reactions are grouped by the subsystem or pathway that their identifiers have in BiGG, VMH, KEGG or MetaCyc, so a group may be only a fragment of its pathway.

reaction | equation | compartment | EC | gene rule | PMID
Alanine racemase | L-Alanine <=> D-Alanine | cytosol | 5.1.1.1 | WP_014641673.1 or WP_014645311.1 | -
L-alanine transaminase | 2-Oxoglutarate + L-Alanine <=> L-Glutamate + Pyruvate | cytosol | 2.6.1.2 | WP_014642169.1 or WP_014644436.1 | -
Aspartate transaminase | 2-Oxoglutarate + L-Aspartate <=> L-Glutamate + Oxaloacetate | cytosol | 2.6.1.1 | WP_014642169.1 or WP_014643487.1 or WP_014644295.1 | -
E L-alanine-alpha-keto acid aminotransferase | L-Alanine + Oxaloacetate <=> L-Aspartate + Pyruvate | cytosol | 2.6.1.12 | WP_014645354.1 | -
Asparagine synthase (glutamine-hydrolysing) | L-Aspartate + ATP + L-Glutamine + H2O => AMP + L-Asparagine + L-Glutamate + H+ + Diphosphate | cytosol | 6.3.5.4 | WP_014642521.1 or WP_014645151.1 | -
L-asparaginase | L-Asparagine + H2O => L-Aspartate + Ammonium | cytosol | 3.5.1.38 | WP_014643543.1 | -
L-aspartate oxidase | L-Aspartate + H2O + O2 => Hydrogen peroxide + Ammonium + Oxaloacetate | cytosol | 1.4.3.2 | WP_014641529.1 | -

Genes: WP_014641673.1, WP_014645311.1, WP_014642169.1, WP_014644436.1, WP_014643543.1, WP_014642521.1, WP_014645151.1, WP_014641529.1, WP_014643487.1, WP_014644295.1, WP_014645354.1

Subsystem: Alanine and Aspartate Metabolism